Ubiquinone biosynthesis in Aequorivita sublithincola DSM 14238

Genome GCF_000265385.1 (Bacteroidota); 4 of 9 orthologous groups present.

- UbiA, 4-hydroxybenzoate polyprenyltransferase (COG0382; EC 2.5.1.39): AEQSU_RS07025 (WP_280956336.1, 268 aa), AEQSU_RS08295 (WP_014782414.1, 303 aa), AEQSU_RS14765 (WP_014783674.1, 303 aa)
- UbiH, 2-polyprenyl-6-methoxyphenol hydroxylase (COG0654; EC 1.14.13.240): AEQSU_RS02295 (WP_014781241.1, 468 aa), AEQSU_RS10505 (WP_014782839.1, 485 aa), AEQSU_RS15525 (WP_157429300.1, 381 aa)
- AarF, Probable protein kinase of UbiI (COG0661): AEQSU_RS10285 (WP_042492434.1, 435 aa)
- UbiG, 2-polyprenyl-6-hydroxyphenol methylase (COG2227; EC 2.1.1.222): AEQSU_RS02265 (WP_014781234.1, 266 aa), AEQSU_RS06045 (WP_014781975.1, 281 aa), AEQSU_RS08590 (WP_014782470.1, 174 aa), AEQSU_RS11030 (WP_014782945.1, 222 aa), AEQSU_RS13405 (WP_014783413.1, 239 aa), AEQSU_RS14100 (WP_042492077.1, 243 aa)
Not found in this genome: UbiC (COG3161), UbiD (COG0043), UbiX (COG0163), COQ7 (COG2941), COQ4 (COG5031)
